Nitrate reduction (assimilation) in Staphylococcus aureus subsp. aureus NCTC 8325

Class: Nitrogen metabolism. Proteins placed by automatic annotation (unreviewed entries).

Other members. Genes: SAOUHSC_02684 (Q2FVL8)
